Lj4g3v3016310 targets
Lotus japonicus, PlantRegMap

Method: promoter motif matches that lie in conserved elements or pass the FunTFBS conservation filter

Targets with a functional binding site (FunTFBS) (57):
Lj0g3v0016479, Lj0g3v0017199, Lj0g3v0049709, Lj0g3v0092569, Lj0g3v0129859, Lj0g3v0139979, Lj0g3v0167659, Lj0g3v0191969, Lj0g3v0271689, Lj0g3v0280569, Lj0g3v0299229, Lj0g3v0341389, Lj0g3v0360329, Lj1g3v0514210, Lj1g3v0514220, Lj1g3v0569180, Lj1g3v0900940, Lj1g3v1219060, Lj1g3v1966220, Lj1g3v2837040, Lj1g3v3391150, Lj1g3v3391160, Lj1g3v3690440, Lj1g3v3944810, Lj1g3v4578510,
Lj1g3v4918570, Lj2g3v0308710, Lj2g3v0879030, Lj2g3v1022410, Lj2g3v1141900, Lj2g3v1378750, Lj2g3v1705380, Lj2g3v2103050, Lj2g3v2303770, Lj2g3v2510050, Lj2g3v3086550, Lj3g3v1855400, Lj3g3v2172570, Lj3g3v2172580, Lj4g3v1877040, Lj4g3v2267640, Lj4g3v2616130, Lj5g3v0293850, Lj5g3v0817380, Lj5g3v1208260, Lj5g3v1381550, Lj5g3v2067220, Lj6g3v0485170, Lj6g3v0673280, Lj6g3v0673390,
Lj6g3v0896460, Lj6g3v0896470, Lj6g3v1693420, Lj6g3v1693460, Lj6g3v1953860, Lj6g3v1953870, Lj6g3v2017410

Targets with a motif in a conserved element (154):
Lj0g3v0008449, Lj0g3v0012659, Lj0g3v0037769, Lj0g3v0050299, Lj0g3v0062889, Lj0g3v0101789, Lj0g3v0102869, Lj0g3v0113819, Lj0g3v0116939, Lj0g3v0127619, Lj0g3v0157389, Lj0g3v0157399, Lj0g3v0157409, Lj0g3v0157809, Lj0g3v0194939, Lj0g3v0197699, Lj0g3v0198629, Lj0g3v0200929, Lj0g3v0232299, Lj0g3v0232309, Lj0g3v0235389, Lj0g3v0236739, Lj0g3v0241909, Lj0g3v0287149, Lj0g3v0289569,
Lj0g3v0291319, Lj0g3v0291799, Lj0g3v0291809, Lj0g3v0291839, Lj0g3v0293889, Lj0g3v0295049, Lj0g3v0296359, Lj0g3v0296369, Lj0g3v0296629, Lj0g3v0296879, Lj0g3v0297389, Lj0g3v0297419, Lj0g3v0298459, Lj0g3v0298629, Lj0g3v0299829, Lj0g3v0300449, Lj0g3v0302839, Lj0g3v0302849, Lj0g3v0303559, Lj0g3v0304409, Lj0g3v0306549, Lj0g3v0307879, Lj0g3v0309129, Lj0g3v0309139, Lj0g3v0309649,
Lj0g3v0311349, Lj0g3v0315839, Lj0g3v0317579, Lj0g3v0318499, Lj0g3v0319349, Lj0g3v0320149, Lj0g3v0323489, Lj0g3v0323499, Lj0g3v0323989, Lj0g3v0324999, Lj0g3v0325129, Lj0g3v0325379, Lj0g3v0326379, Lj0g3v0330369, Lj0g3v0330869, Lj0g3v0331129, Lj0g3v0331249, Lj0g3v0333099, Lj0g3v0334809, Lj0g3v0334819, Lj0g3v0335029, Lj0g3v0335669, Lj0g3v0336219, Lj0g3v0336839, Lj0g3v0337219,
Lj0g3v0337369, Lj0g3v0338659, Lj0g3v0338739, Lj0g3v0339459, Lj0g3v0340409, Lj0g3v0340629, Lj0g3v0340639, Lj0g3v0341249, Lj0g3v0341519, Lj0g3v0342019, Lj0g3v0342579, Lj0g3v0343159, Lj0g3v0345439, Lj0g3v0347059, Lj0g3v0349379, Lj0g3v0349389, Lj0g3v0349419, Lj0g3v0350549, Lj0g3v0351679, Lj0g3v0352159, Lj0g3v0352609, Lj0g3v0355949, Lj0g3v0356309, Lj0g3v0357119, Lj0g3v0358989,
Lj0g3v0364049, Lj1g3v0128860, Lj1g3v0130130, Lj1g3v0514170, Lj1g3v0897620, Lj1g3v0987680, Lj1g3v1019000, Lj1g3v1019020, Lj1g3v1290560, Lj1g3v1374570, Lj1g3v1525900, Lj1g3v1625450, Lj1g3v1788290, Lj1g3v2512700, Lj1g3v3444140, Lj1g3v4579530, Lj1g3v4790660, Lj1g3v4999530, Lj2g3v0179290, Lj2g3v0191900, Lj2g3v0523250, Lj3g3v1545560, Lj3g3v2437590, Lj3g3v2515310, Lj3g3v2658850,
Lj3g3v2658860, Lj3g3v2664200, Lj3g3v2874710, Lj3g3v2994460, Lj4g3v0643980, Lj4g3v1140680, Lj4g3v1330640, Lj4g3v1388480, Lj4g3v1512580, Lj4g3v2023920, Lj4g3v2023950, Lj4g3v2434840, Lj4g3v2731560, Lj4g3v2754390, Lj4g3v2846230, Lj4g3v3071640, Lj5g3v0804090, Lj5g3v1264010, Lj5g3v1533460, Lj5g3v1668320, Lj5g3v2029550, Lj5g3v2112130, Lj5g3v2237570, Lj5g3v2242500, Lj6g3v0623100,
Lj6g3v1018470, Lj6g3v1887790, Lj6g3v1887800, Lj6g3v2055770
